Organism: Gopherus agassizii. Proteins placed by automatic annotation (unreviewed entries).

Member: diacylglycerol kinase (ATP) (EC 2.7.1.107). Genes: ENSGAGG00000001299.1 (A0A452GJ22), ENSGAGG00000010652.1 (A0A452HGJ5), ENSGAGG00000006561.1 (A0A452HI48), ENSGAGG00000013179.1 (A0A452HUK4), ENSGAGG00000020303.1 (A0A452IJB9)
  a 1,2-diacyl-sn-glycerol + ATP = a 1,2-diacyl-sn-glycero-3-phosphate + ADP + H(+) [RHEA:10272]
  1,2-di-(9Z-octadecenoyl)-sn-glycerol + ATP = 1,2-di-(9Z-octadecenoyl)-sn-glycero-3-phosphate + ADP + H(+) [RHEA:40327]
Member: diacylglycerol kinase (ATP) (EC 2.7.1.107); alkylglycerol kinase (EC 2.7.1.93). Genes: ENSGAGG00000004080.1 (A0A452H3C5)
  a 1,2-diacyl-sn-glycerol + ATP = a 1,2-diacyl-sn-glycero-3-phosphate + ADP + H(+) [RHEA:10272]
  1,2-di-(9Z-octadecenoyl)-sn-glycerol + ATP = 1,2-di-(9Z-octadecenoyl)-sn-glycero-3-phosphate + ADP + H(+) [RHEA:40327]
  a 1-O-alkyl-sn-glycerol + ATP = a 1-O-alkyl-sn-glycero-3-phosphate + ADP + H(+) [RHEA:16937]
  1-O-hexadecyl-2-acetyl-sn-glycerol + ATP = 1-O-hexadecyl-2-acetyl-sn-glycero-3-phosphate + ADP + H(+) [RHEA:41676]
  1-O-alkyl-2-acyl-sn-glycerol + ATP = 1-O-alkyl-2-acyl-sn-glycero-3-phosphate + ADP + H(+) [RHEA:44072]
  1-O-hexadecyl-sn-glycerol + ATP = 1-O-hexadecyl-sn-glycero-3-phosphate + ADP + H(+) [RHEA:41672]
  1-O-hexadecyl-2-(5Z,8Z,11Z,14Z-eicosatetraenoyl)-sn-glycerol + ATP = 1-O-hexadecyl-2-(5Z,8Z,11Z,14Z-eicosatetraenoyl)-sn-glycero-3-phosphate + ADP + H(+) [RHEA:40403]
  1-hexadecanoyl-2-(9Z-octadecenoyl)-sn-glycerol + ATP = 1-hexadecanoyl-2-(9Z-octadecenoyl)-sn-glycero-3-phosphate + ADP + H(+) [RHEA:43416]
  1-O-hexadecyl-2-(9Z-octadecenoyl)-sn-glycerol + ATP = 1-O-hexadecyl-2-(9Z-octadecenoyl)-sn-glycero-3-phosphate + ADP + H(+) [RHEA:40407]
  2-(9Z-octadecenoyl)-glycerol + ATP = 2-(9Z-octadecenoyl)-sn-glycero-3-phosphate + ADP + H(+) [RHEA:63328]
  1,2-dihexadecanoyl-sn-glycerol + ATP = 1,2-dihexadecanoyl-sn-glycero-3-phosphate + ADP + H(+) [RHEA:63324]
Member: diacylglycerol kinase (ATP) (EC 2.7.1.107); alkylglycerol kinase (EC 2.7.1.93). Genes: ENSGAGG00000004080.1 (A0A452H3N4)
  a 1,2-diacyl-sn-glycerol + ATP = a 1,2-diacyl-sn-glycero-3-phosphate + ADP + H(+) [RHEA:10272]
  1,2-di-(9Z-octadecenoyl)-sn-glycerol + ATP = 1,2-di-(9Z-octadecenoyl)-sn-glycero-3-phosphate + ADP + H(+) [RHEA:40327]
  a 1-O-alkyl-sn-glycerol + ATP = a 1-O-alkyl-sn-glycero-3-phosphate + ADP + H(+) [RHEA:16937]
  1-O-alkyl-2-acyl-sn-glycerol + ATP = 1-O-alkyl-2-acyl-sn-glycero-3-phosphate + ADP + H(+) [RHEA:44072]
  1-O-hexadecyl-sn-glycerol + ATP = 1-O-hexadecyl-sn-glycero-3-phosphate + ADP + H(+) [RHEA:41672]
  1-O-hexadecyl-2-acetyl-sn-glycerol + ATP = 1-O-hexadecyl-2-acetyl-sn-glycero-3-phosphate + ADP + H(+) [RHEA:41676]
  1-O-hexadecyl-2-(5Z,8Z,11Z,14Z-eicosatetraenoyl)-sn-glycerol + ATP = 1-O-hexadecyl-2-(5Z,8Z,11Z,14Z-eicosatetraenoyl)-sn-glycero-3-phosphate + ADP + H(+) [RHEA:40403]
  1-hexadecanoyl-2-(9Z-octadecenoyl)-sn-glycerol + ATP = 1-hexadecanoyl-2-(9Z-octadecenoyl)-sn-glycero-3-phosphate + ADP + H(+) [RHEA:43416]
  1-O-hexadecyl-2-(9Z-octadecenoyl)-sn-glycerol + ATP = 1-O-hexadecyl-2-(9Z-octadecenoyl)-sn-glycero-3-phosphate + ADP + H(+) [RHEA:40407]
  1,2-dihexadecanoyl-sn-glycerol + ATP = 1,2-dihexadecanoyl-sn-glycero-3-phosphate + ADP + H(+) [RHEA:63324]
  2-(9Z-octadecenoyl)-glycerol + ATP = 2-(9Z-octadecenoyl)-sn-glycero-3-phosphate + ADP + H(+) [RHEA:63328]
Member: diacylglycerol kinase (ATP) (EC 2.7.1.107); alkylglycerol kinase (EC 2.7.1.93). Genes: ENSGAGG00000005707.1 (A0A452GY45)
  a 1,2-diacyl-sn-glycerol + ATP = a 1,2-diacyl-sn-glycero-3-phosphate + ADP + H(+) [RHEA:10272]
  1,2-di-(9Z-octadecenoyl)-sn-glycerol + ATP = 1,2-di-(9Z-octadecenoyl)-sn-glycero-3-phosphate + ADP + H(+) [RHEA:40327]
  1-octadecanoyl-2-(5Z,8Z,11Z,14Z-eicosatetraenoyl)-sn-glycerol + ATP = 1-octadecanoyl-2-(5Z,8Z,11Z,14Z-eicosatetraenoyl)-sn-glycero-3-phosphate + ADP + H(+) [RHEA:40323]
  a 1-O-alkyl-sn-glycerol + ATP = a 1-O-alkyl-sn-glycero-3-phosphate + ADP + H(+) [RHEA:16937]
  1-O-alkyl-2-acyl-sn-glycerol + ATP = 1-O-alkyl-2-acyl-sn-glycero-3-phosphate + ADP + H(+) [RHEA:44072]
  1-O-hexadecyl-sn-glycerol + ATP = 1-O-hexadecyl-sn-glycero-3-phosphate + ADP + H(+) [RHEA:41672]
  1-O-hexadecyl-2-acetyl-sn-glycerol + ATP = 1-O-hexadecyl-2-acetyl-sn-glycero-3-phosphate + ADP + H(+) [RHEA:41676]
Member: diacylglycerol kinase (ATP) (EC 2.7.1.107). Genes: ENSGAGG00000009504.1 (A0A452HC65)
  a 1,2-diacyl-sn-glycerol + ATP = a 1,2-diacyl-sn-glycero-3-phosphate + ADP + H(+) [RHEA:10272]
  1,2-di-(9Z-octadecenoyl)-sn-glycerol + ATP = 1,2-di-(9Z-octadecenoyl)-sn-glycero-3-phosphate + ADP + H(+) [RHEA:40327]
  1-octadecanoyl-2-(5Z,8Z,11Z,14Z-eicosatetraenoyl)-sn-glycerol + ATP = 1-octadecanoyl-2-(5Z,8Z,11Z,14Z-eicosatetraenoyl)-sn-glycero-3-phosphate + ADP + H(+) [RHEA:40323]
  1,2-didecanoyl-sn-glycerol + ATP = 1,2-didecanoyl-sn-glycero-3-phosphate + ADP + H(+) [RHEA:43428]
Member: diacylglycerol kinase (ATP) (EC 2.7.1.107); alkylglycerol kinase (EC 2.7.1.93). Genes: ENSGAGG00000004080.1 (A0A452H2R7)
  a 1,2-diacyl-sn-glycerol + ATP = a 1,2-diacyl-sn-glycero-3-phosphate + ADP + H(+) [RHEA:10272]
  1,2-di-(9Z-octadecenoyl)-sn-glycerol + ATP = 1,2-di-(9Z-octadecenoyl)-sn-glycero-3-phosphate + ADP + H(+) [RHEA:40327]
  1-octadecanoyl-2-(5Z,8Z,11Z,14Z-eicosatetraenoyl)-sn-glycerol + ATP = 1-octadecanoyl-2-(5Z,8Z,11Z,14Z-eicosatetraenoyl)-sn-glycero-3-phosphate + ADP + H(+) [RHEA:40323]
  1,2-didecanoyl-sn-glycerol + ATP = 1,2-didecanoyl-sn-glycero-3-phosphate + ADP + H(+) [RHEA:43428]
  a 1-O-alkyl-sn-glycerol + ATP = a 1-O-alkyl-sn-glycero-3-phosphate + ADP + H(+) [RHEA:16937]
  1-O-hexadecyl-sn-glycerol + ATP = 1-O-hexadecyl-sn-glycero-3-phosphate + ADP + H(+) [RHEA:41672]
  1-O-hexadecyl-2-acetyl-sn-glycerol + ATP = 1-O-hexadecyl-2-acetyl-sn-glycero-3-phosphate + ADP + H(+) [RHEA:41676]
  1-O-alkyl-2-acyl-sn-glycerol + ATP = 1-O-alkyl-2-acyl-sn-glycero-3-phosphate + ADP + H(+) [RHEA:44072]
  1-O-hexadecyl-2-(9Z-octadecenoyl)-sn-glycerol + ATP = 1-O-hexadecyl-2-(9Z-octadecenoyl)-sn-glycero-3-phosphate + ADP + H(+) [RHEA:40407]
  1-O-hexadecyl-2-(5Z,8Z,11Z,14Z-eicosatetraenoyl)-sn-glycerol + ATP = 1-O-hexadecyl-2-(5Z,8Z,11Z,14Z-eicosatetraenoyl)-sn-glycero-3-phosphate + ADP + H(+) [RHEA:40403]
  1-hexadecanoyl-2-(9Z-octadecenoyl)-sn-glycerol + ATP = 1-hexadecanoyl-2-(9Z-octadecenoyl)-sn-glycero-3-phosphate + ADP + H(+) [RHEA:43416]
  2-(9Z-octadecenoyl)-glycerol + ATP = 2-(9Z-octadecenoyl)-sn-glycero-3-phosphate + ADP + H(+) [RHEA:63328]
  1,2-dihexadecanoyl-sn-glycerol + ATP = 1,2-dihexadecanoyl-sn-glycero-3-phosphate + ADP + H(+) [RHEA:63324]
Member: diacylglycerol kinase (ATP) (EC 2.7.1.107); alkylglycerol kinase (EC 2.7.1.93). Genes: ENSGAGG00000011030.1 (A0A452HHY4)
  a 1,2-diacyl-sn-glycerol + ATP = a 1,2-diacyl-sn-glycero-3-phosphate + ADP + H(+) [RHEA:10272]
  1,2-di-(9Z-octadecenoyl)-sn-glycerol + ATP = 1,2-di-(9Z-octadecenoyl)-sn-glycero-3-phosphate + ADP + H(+) [RHEA:40327]
  1-octadecanoyl-2-(5Z,8Z,11Z,14Z-eicosatetraenoyl)-sn-glycerol + ATP = 1-octadecanoyl-2-(5Z,8Z,11Z,14Z-eicosatetraenoyl)-sn-glycero-3-phosphate + ADP + H(+) [RHEA:40323]
  1,2-didecanoyl-sn-glycerol + ATP = 1,2-didecanoyl-sn-glycero-3-phosphate + ADP + H(+) [RHEA:43428]
  a 1-O-alkyl-sn-glycerol + ATP = a 1-O-alkyl-sn-glycero-3-phosphate + ADP + H(+) [RHEA:16937]
  1-O-hexadecyl-2-acetyl-sn-glycerol + ATP = 1-O-hexadecyl-2-acetyl-sn-glycero-3-phosphate + ADP + H(+) [RHEA:41676]
  1-O-alkyl-2-acyl-sn-glycerol + ATP = 1-O-alkyl-2-acyl-sn-glycero-3-phosphate + ADP + H(+) [RHEA:44072]
  1-O-hexadecyl-sn-glycerol + ATP = 1-O-hexadecyl-sn-glycero-3-phosphate + ADP + H(+) [RHEA:41672]
  1-O-hexadecyl-2-(5Z,8Z,11Z,14Z-eicosatetraenoyl)-sn-glycerol + ATP = 1-O-hexadecyl-2-(5Z,8Z,11Z,14Z-eicosatetraenoyl)-sn-glycero-3-phosphate + ADP + H(+) [RHEA:40403]
  1-hexadecanoyl-2-(9Z-octadecenoyl)-sn-glycerol + ATP = 1-hexadecanoyl-2-(9Z-octadecenoyl)-sn-glycero-3-phosphate + ADP + H(+) [RHEA:43416]
  1-O-hexadecyl-2-(9Z-octadecenoyl)-sn-glycerol + ATP = 1-O-hexadecyl-2-(9Z-octadecenoyl)-sn-glycero-3-phosphate + ADP + H(+) [RHEA:40407]
  1-eicosanoyl-2-(5Z,8Z,11Z,14Z)-eicosatetraenoyl-sn-glycerol + ATP = 1-eicosanoyl-2-(5Z,8Z,11Z,14Z)-eicosatetraenoyl-sn-glycero-3-phosphate + ADP + H(+) [RHEA:40331]
  1-hexadecanoyl-2-(5Z,8Z,11Z,14Z-eicosatetraenoyl)-sn-glycerol + ATP = 1-hexadecanoyl-2-(5Z,8Z,11Z,14Z-eicosatetraenoyl)-sn-glycero-3-phosphate + ADP + H(+) [RHEA:40335]
  1,2-di-(5Z,8Z,11Z,14Z)-eicosatetraenoyl-sn-glycerol + ATP = 1,2-di-(5Z,8Z,11Z,14Z)-eicosatetraenoyl-sn-glycero-3-phosphate + ADP + H(+) [RHEA:40351]
  1-octadecanoyl-2-(4Z,7Z,10Z,13Z,16Z,19Z-docosahexaenoyl)-sn-glycerol + ATP = 1-octadecanoyl-2-(4Z,7Z,10Z,13Z,16Z,19Z-docosahexaenoyl)-sn-glycero-3-phosphate + ADP + H(+) [RHEA:40359]
  1,2-ditetradecanoyl-sn-glycerol + ATP = 1,2-ditetradecanoyl-sn-glycero-3-phosphate + ADP + H(+) [RHEA:43444]
  1-octadecanoyl-2-(9Z-octadecenoyl)-sn-glycerol + ATP = 1-octadecanoyl-2-(9Z-octadecenoyl)-sn-glycero-3-phosphate + ADP + H(+) [RHEA:43424]
  1-(9Z-octadecenoyl)-2-hexadecanoyl-sn-glycerol + ATP = 1-(9Z)-octadecenoyl-2-hexadecanoyl-sn-glycero-3-phosphate + ADP + H(+) [RHEA:43420]
Member: diacylglycerol kinase (ATP) (EC 2.7.1.107); alkylglycerol kinase (EC 2.7.1.93). Genes: ENSGAGG00000011030.1 (A0A452HI03)
  a 1,2-diacyl-sn-glycerol + ATP = a 1,2-diacyl-sn-glycero-3-phosphate + ADP + H(+) [RHEA:10272]
  1,2-di-(9Z-octadecenoyl)-sn-glycerol + ATP = 1,2-di-(9Z-octadecenoyl)-sn-glycero-3-phosphate + ADP + H(+) [RHEA:40327]
  1-octadecanoyl-2-(5Z,8Z,11Z,14Z-eicosatetraenoyl)-sn-glycerol + ATP = 1-octadecanoyl-2-(5Z,8Z,11Z,14Z-eicosatetraenoyl)-sn-glycero-3-phosphate + ADP + H(+) [RHEA:40323]
  1,2-didecanoyl-sn-glycerol + ATP = 1,2-didecanoyl-sn-glycero-3-phosphate + ADP + H(+) [RHEA:43428]
  1-O-hexadecyl-sn-glycerol + ATP = 1-O-hexadecyl-sn-glycero-3-phosphate + ADP + H(+) [RHEA:41672]
  1-O-hexadecyl-2-acetyl-sn-glycerol + ATP = 1-O-hexadecyl-2-acetyl-sn-glycero-3-phosphate + ADP + H(+) [RHEA:41676]
  1-O-alkyl-2-acyl-sn-glycerol + ATP = 1-O-alkyl-2-acyl-sn-glycero-3-phosphate + ADP + H(+) [RHEA:44072]
  a 1-O-alkyl-sn-glycerol + ATP = a 1-O-alkyl-sn-glycero-3-phosphate + ADP + H(+) [RHEA:16937]
  1-O-hexadecyl-2-(9Z-octadecenoyl)-sn-glycerol + ATP = 1-O-hexadecyl-2-(9Z-octadecenoyl)-sn-glycero-3-phosphate + ADP + H(+) [RHEA:40407]
  1-O-hexadecyl-2-(5Z,8Z,11Z,14Z-eicosatetraenoyl)-sn-glycerol + ATP = 1-O-hexadecyl-2-(5Z,8Z,11Z,14Z-eicosatetraenoyl)-sn-glycero-3-phosphate + ADP + H(+) [RHEA:40403]
  1-hexadecanoyl-2-(9Z-octadecenoyl)-sn-glycerol + ATP = 1-hexadecanoyl-2-(9Z-octadecenoyl)-sn-glycero-3-phosphate + ADP + H(+) [RHEA:43416]
  1,2-di-(5Z,8Z,11Z,14Z)-eicosatetraenoyl-sn-glycerol + ATP = 1,2-di-(5Z,8Z,11Z,14Z)-eicosatetraenoyl-sn-glycero-3-phosphate + ADP + H(+) [RHEA:40351]
  1-eicosanoyl-2-(5Z,8Z,11Z,14Z)-eicosatetraenoyl-sn-glycerol + ATP = 1-eicosanoyl-2-(5Z,8Z,11Z,14Z)-eicosatetraenoyl-sn-glycero-3-phosphate + ADP + H(+) [RHEA:40331]
  1-hexadecanoyl-2-(5Z,8Z,11Z,14Z-eicosatetraenoyl)-sn-glycerol + ATP = 1-hexadecanoyl-2-(5Z,8Z,11Z,14Z-eicosatetraenoyl)-sn-glycero-3-phosphate + ADP + H(+) [RHEA:40335]
  1-(9Z-octadecenoyl)-2-hexadecanoyl-sn-glycerol + ATP = 1-(9Z)-octadecenoyl-2-hexadecanoyl-sn-glycero-3-phosphate + ADP + H(+) [RHEA:43420]
  1,2-ditetradecanoyl-sn-glycerol + ATP = 1,2-ditetradecanoyl-sn-glycero-3-phosphate + ADP + H(+) [RHEA:43444]
  1-octadecanoyl-2-(4Z,7Z,10Z,13Z,16Z,19Z-docosahexaenoyl)-sn-glycerol + ATP = 1-octadecanoyl-2-(4Z,7Z,10Z,13Z,16Z,19Z-docosahexaenoyl)-sn-glycero-3-phosphate + ADP + H(+) [RHEA:40359]
  1-octadecanoyl-2-(9Z-octadecenoyl)-sn-glycerol + ATP = 1-octadecanoyl-2-(9Z-octadecenoyl)-sn-glycero-3-phosphate + ADP + H(+) [RHEA:43424]
Member: diacylglycerol kinase (ATP) (EC 2.7.1.107); alkylglycerol kinase (EC 2.7.1.93). Genes: ENSGAGG00000011030.1 (A0A452HI07)
  a 1,2-diacyl-sn-glycerol + ATP = a 1,2-diacyl-sn-glycero-3-phosphate + ADP + H(+) [RHEA:10272]
  1,2-di-(9Z-octadecenoyl)-sn-glycerol + ATP = 1,2-di-(9Z-octadecenoyl)-sn-glycero-3-phosphate + ADP + H(+) [RHEA:40327]
  1-octadecanoyl-2-(5Z,8Z,11Z,14Z-eicosatetraenoyl)-sn-glycerol + ATP = 1-octadecanoyl-2-(5Z,8Z,11Z,14Z-eicosatetraenoyl)-sn-glycero-3-phosphate + ADP + H(+) [RHEA:40323]
  1,2-didecanoyl-sn-glycerol + ATP = 1,2-didecanoyl-sn-glycero-3-phosphate + ADP + H(+) [RHEA:43428]
  1-O-hexadecyl-sn-glycerol + ATP = 1-O-hexadecyl-sn-glycero-3-phosphate + ADP + H(+) [RHEA:41672]
  1-O-hexadecyl-2-acetyl-sn-glycerol + ATP = 1-O-hexadecyl-2-acetyl-sn-glycero-3-phosphate + ADP + H(+) [RHEA:41676]
  1-O-alkyl-2-acyl-sn-glycerol + ATP = 1-O-alkyl-2-acyl-sn-glycero-3-phosphate + ADP + H(+) [RHEA:44072]
  a 1-O-alkyl-sn-glycerol + ATP = a 1-O-alkyl-sn-glycero-3-phosphate + ADP + H(+) [RHEA:16937]
  1-O-hexadecyl-2-(9Z-octadecenoyl)-sn-glycerol + ATP = 1-O-hexadecyl-2-(9Z-octadecenoyl)-sn-glycero-3-phosphate + ADP + H(+) [RHEA:40407]
  1-O-hexadecyl-2-(5Z,8Z,11Z,14Z-eicosatetraenoyl)-sn-glycerol + ATP = 1-O-hexadecyl-2-(5Z,8Z,11Z,14Z-eicosatetraenoyl)-sn-glycero-3-phosphate + ADP + H(+) [RHEA:40403]
  1-hexadecanoyl-2-(9Z-octadecenoyl)-sn-glycerol + ATP = 1-hexadecanoyl-2-(9Z-octadecenoyl)-sn-glycero-3-phosphate + ADP + H(+) [RHEA:43416]
  1,2-di-(5Z,8Z,11Z,14Z)-eicosatetraenoyl-sn-glycerol + ATP = 1,2-di-(5Z,8Z,11Z,14Z)-eicosatetraenoyl-sn-glycero-3-phosphate + ADP + H(+) [RHEA:40351]
  1-hexadecanoyl-2-(5Z,8Z,11Z,14Z-eicosatetraenoyl)-sn-glycerol + ATP = 1-hexadecanoyl-2-(5Z,8Z,11Z,14Z-eicosatetraenoyl)-sn-glycero-3-phosphate + ADP + H(+) [RHEA:40335]
  1-eicosanoyl-2-(5Z,8Z,11Z,14Z)-eicosatetraenoyl-sn-glycerol + ATP = 1-eicosanoyl-2-(5Z,8Z,11Z,14Z)-eicosatetraenoyl-sn-glycero-3-phosphate + ADP + H(+) [RHEA:40331]
  1-(9Z-octadecenoyl)-2-hexadecanoyl-sn-glycerol + ATP = 1-(9Z)-octadecenoyl-2-hexadecanoyl-sn-glycero-3-phosphate + ADP + H(+) [RHEA:43420]
  1,2-ditetradecanoyl-sn-glycerol + ATP = 1,2-ditetradecanoyl-sn-glycero-3-phosphate + ADP + H(+) [RHEA:43444]
  1-octadecanoyl-2-(4Z,7Z,10Z,13Z,16Z,19Z-docosahexaenoyl)-sn-glycerol + ATP = 1-octadecanoyl-2-(4Z,7Z,10Z,13Z,16Z,19Z-docosahexaenoyl)-sn-glycero-3-phosphate + ADP + H(+) [RHEA:40359]
  1-octadecanoyl-2-(9Z-octadecenoyl)-sn-glycerol + ATP = 1-octadecanoyl-2-(9Z-octadecenoyl)-sn-glycero-3-phosphate + ADP + H(+) [RHEA:43424]
Member: diacylglycerol kinase (ATP) (EC 2.7.1.107); alkylglycerol kinase (EC 2.7.1.93). Genes: ENSGAGG00000011030.1 (A0A452HHZ3)
  a 1,2-diacyl-sn-glycerol + ATP = a 1,2-diacyl-sn-glycero-3-phosphate + ADP + H(+) [RHEA:10272]
  1,2-di-(9Z-octadecenoyl)-sn-glycerol + ATP = 1,2-di-(9Z-octadecenoyl)-sn-glycero-3-phosphate + ADP + H(+) [RHEA:40327]
  1-octadecanoyl-2-(5Z,8Z,11Z,14Z-eicosatetraenoyl)-sn-glycerol + ATP = 1-octadecanoyl-2-(5Z,8Z,11Z,14Z-eicosatetraenoyl)-sn-glycero-3-phosphate + ADP + H(+) [RHEA:40323]
  1,2-didecanoyl-sn-glycerol + ATP = 1,2-didecanoyl-sn-glycero-3-phosphate + ADP + H(+) [RHEA:43428]
  1-O-hexadecyl-2-acetyl-sn-glycerol + ATP = 1-O-hexadecyl-2-acetyl-sn-glycero-3-phosphate + ADP + H(+) [RHEA:41676]
  1-O-hexadecyl-sn-glycerol + ATP = 1-O-hexadecyl-sn-glycero-3-phosphate + ADP + H(+) [RHEA:41672]
  a 1-O-alkyl-sn-glycerol + ATP = a 1-O-alkyl-sn-glycero-3-phosphate + ADP + H(+) [RHEA:16937]
  1-O-alkyl-2-acyl-sn-glycerol + ATP = 1-O-alkyl-2-acyl-sn-glycero-3-phosphate + ADP + H(+) [RHEA:44072]
  1-O-hexadecyl-2-(9Z-octadecenoyl)-sn-glycerol + ATP = 1-O-hexadecyl-2-(9Z-octadecenoyl)-sn-glycero-3-phosphate + ADP + H(+) [RHEA:40407]
  1-O-hexadecyl-2-(5Z,8Z,11Z,14Z-eicosatetraenoyl)-sn-glycerol + ATP = 1-O-hexadecyl-2-(5Z,8Z,11Z,14Z-eicosatetraenoyl)-sn-glycero-3-phosphate + ADP + H(+) [RHEA:40403]
  1-hexadecanoyl-2-(9Z-octadecenoyl)-sn-glycerol + ATP = 1-hexadecanoyl-2-(9Z-octadecenoyl)-sn-glycero-3-phosphate + ADP + H(+) [RHEA:43416]
  1-eicosanoyl-2-(5Z,8Z,11Z,14Z)-eicosatetraenoyl-sn-glycerol + ATP = 1-eicosanoyl-2-(5Z,8Z,11Z,14Z)-eicosatetraenoyl-sn-glycero-3-phosphate + ADP + H(+) [RHEA:40331]
  1,2-di-(5Z,8Z,11Z,14Z)-eicosatetraenoyl-sn-glycerol + ATP = 1,2-di-(5Z,8Z,11Z,14Z)-eicosatetraenoyl-sn-glycero-3-phosphate + ADP + H(+) [RHEA:40351]
  1-hexadecanoyl-2-(5Z,8Z,11Z,14Z-eicosatetraenoyl)-sn-glycerol + ATP = 1-hexadecanoyl-2-(5Z,8Z,11Z,14Z-eicosatetraenoyl)-sn-glycero-3-phosphate + ADP + H(+) [RHEA:40335]
  1,2-ditetradecanoyl-sn-glycerol + ATP = 1,2-ditetradecanoyl-sn-glycero-3-phosphate + ADP + H(+) [RHEA:43444]
  1-octadecanoyl-2-(4Z,7Z,10Z,13Z,16Z,19Z-docosahexaenoyl)-sn-glycerol + ATP = 1-octadecanoyl-2-(4Z,7Z,10Z,13Z,16Z,19Z-docosahexaenoyl)-sn-glycero-3-phosphate + ADP + H(+) [RHEA:40359]
  1-(9Z-octadecenoyl)-2-hexadecanoyl-sn-glycerol + ATP = 1-(9Z)-octadecenoyl-2-hexadecanoyl-sn-glycero-3-phosphate + ADP + H(+) [RHEA:43420]
  1-octadecanoyl-2-(9Z-octadecenoyl)-sn-glycerol + ATP = 1-octadecanoyl-2-(9Z-octadecenoyl)-sn-glycero-3-phosphate + ADP + H(+) [RHEA:43424]
Member: diacylglycerol kinase (ATP) (EC 2.7.1.107); alkylglycerol kinase (EC 2.7.1.93). Genes: ENSGAGG00000011030.1 (A0A452HI18)
  a 1,2-diacyl-sn-glycerol + ATP = a 1,2-diacyl-sn-glycero-3-phosphate + ADP + H(+) [RHEA:10272]
  1,2-di-(9Z-octadecenoyl)-sn-glycerol + ATP = 1,2-di-(9Z-octadecenoyl)-sn-glycero-3-phosphate + ADP + H(+) [RHEA:40327]
  1-octadecanoyl-2-(5Z,8Z,11Z,14Z-eicosatetraenoyl)-sn-glycerol + ATP = 1-octadecanoyl-2-(5Z,8Z,11Z,14Z-eicosatetraenoyl)-sn-glycero-3-phosphate + ADP + H(+) [RHEA:40323]
  1,2-didecanoyl-sn-glycerol + ATP = 1,2-didecanoyl-sn-glycero-3-phosphate + ADP + H(+) [RHEA:43428]
  1-O-hexadecyl-2-acetyl-sn-glycerol + ATP = 1-O-hexadecyl-2-acetyl-sn-glycero-3-phosphate + ADP + H(+) [RHEA:41676]
  1-O-hexadecyl-sn-glycerol + ATP = 1-O-hexadecyl-sn-glycero-3-phosphate + ADP + H(+) [RHEA:41672]
  a 1-O-alkyl-sn-glycerol + ATP = a 1-O-alkyl-sn-glycero-3-phosphate + ADP + H(+) [RHEA:16937]
  1-O-alkyl-2-acyl-sn-glycerol + ATP = 1-O-alkyl-2-acyl-sn-glycero-3-phosphate + ADP + H(+) [RHEA:44072]
  1-O-hexadecyl-2-(9Z-octadecenoyl)-sn-glycerol + ATP = 1-O-hexadecyl-2-(9Z-octadecenoyl)-sn-glycero-3-phosphate + ADP + H(+) [RHEA:40407]
  1-O-hexadecyl-2-(5Z,8Z,11Z,14Z-eicosatetraenoyl)-sn-glycerol + ATP = 1-O-hexadecyl-2-(5Z,8Z,11Z,14Z-eicosatetraenoyl)-sn-glycero-3-phosphate + ADP + H(+) [RHEA:40403]
  1-hexadecanoyl-2-(9Z-octadecenoyl)-sn-glycerol + ATP = 1-hexadecanoyl-2-(9Z-octadecenoyl)-sn-glycero-3-phosphate + ADP + H(+) [RHEA:43416]
  1-eicosanoyl-2-(5Z,8Z,11Z,14Z)-eicosatetraenoyl-sn-glycerol + ATP = 1-eicosanoyl-2-(5Z,8Z,11Z,14Z)-eicosatetraenoyl-sn-glycero-3-phosphate + ADP + H(+) [RHEA:40331]
  1,2-di-(5Z,8Z,11Z,14Z)-eicosatetraenoyl-sn-glycerol + ATP = 1,2-di-(5Z,8Z,11Z,14Z)-eicosatetraenoyl-sn-glycero-3-phosphate + ADP + H(+) [RHEA:40351]
  1-hexadecanoyl-2-(5Z,8Z,11Z,14Z-eicosatetraenoyl)-sn-glycerol + ATP = 1-hexadecanoyl-2-(5Z,8Z,11Z,14Z-eicosatetraenoyl)-sn-glycero-3-phosphate + ADP + H(+) [RHEA:40335]
  1,2-ditetradecanoyl-sn-glycerol + ATP = 1,2-ditetradecanoyl-sn-glycero-3-phosphate + ADP + H(+) [RHEA:43444]
  1-(9Z-octadecenoyl)-2-hexadecanoyl-sn-glycerol + ATP = 1-(9Z)-octadecenoyl-2-hexadecanoyl-sn-glycero-3-phosphate + ADP + H(+) [RHEA:43420]
  1-octadecanoyl-2-(9Z-octadecenoyl)-sn-glycerol + ATP = 1-octadecanoyl-2-(9Z-octadecenoyl)-sn-glycero-3-phosphate + ADP + H(+) [RHEA:43424]
  1-octadecanoyl-2-(4Z,7Z,10Z,13Z,16Z,19Z-docosahexaenoyl)-sn-glycerol + ATP = 1-octadecanoyl-2-(4Z,7Z,10Z,13Z,16Z,19Z-docosahexaenoyl)-sn-glycero-3-phosphate + ADP + H(+) [RHEA:40359]
Member: diacylglycerol kinase (ATP) (EC 2.7.1.107); alkylglycerol kinase (EC 2.7.1.93). Genes: ENSGAGG00000011030.1 (A0A452HI14)
  a 1,2-diacyl-sn-glycerol + ATP = a 1,2-diacyl-sn-glycero-3-phosphate + ADP + H(+) [RHEA:10272]
  1,2-di-(9Z-octadecenoyl)-sn-glycerol + ATP = 1,2-di-(9Z-octadecenoyl)-sn-glycero-3-phosphate + ADP + H(+) [RHEA:40327]
  1-octadecanoyl-2-(5Z,8Z,11Z,14Z-eicosatetraenoyl)-sn-glycerol + ATP = 1-octadecanoyl-2-(5Z,8Z,11Z,14Z-eicosatetraenoyl)-sn-glycero-3-phosphate + ADP + H(+) [RHEA:40323]
  1,2-didecanoyl-sn-glycerol + ATP = 1,2-didecanoyl-sn-glycero-3-phosphate + ADP + H(+) [RHEA:43428]
  1-O-alkyl-2-acyl-sn-glycerol + ATP = 1-O-alkyl-2-acyl-sn-glycero-3-phosphate + ADP + H(+) [RHEA:44072]
  1-O-hexadecyl-sn-glycerol + ATP = 1-O-hexadecyl-sn-glycero-3-phosphate + ADP + H(+) [RHEA:41672]
  a 1-O-alkyl-sn-glycerol + ATP = a 1-O-alkyl-sn-glycero-3-phosphate + ADP + H(+) [RHEA:16937]
  1-O-hexadecyl-2-acetyl-sn-glycerol + ATP = 1-O-hexadecyl-2-acetyl-sn-glycero-3-phosphate + ADP + H(+) [RHEA:41676]
  1-O-hexadecyl-2-(9Z-octadecenoyl)-sn-glycerol + ATP = 1-O-hexadecyl-2-(9Z-octadecenoyl)-sn-glycero-3-phosphate + ADP + H(+) [RHEA:40407]
  1-O-hexadecyl-2-(5Z,8Z,11Z,14Z-eicosatetraenoyl)-sn-glycerol + ATP = 1-O-hexadecyl-2-(5Z,8Z,11Z,14Z-eicosatetraenoyl)-sn-glycero-3-phosphate + ADP + H(+) [RHEA:40403]
  1-hexadecanoyl-2-(9Z-octadecenoyl)-sn-glycerol + ATP = 1-hexadecanoyl-2-(9Z-octadecenoyl)-sn-glycero-3-phosphate + ADP + H(+) [RHEA:43416]
  1-eicosanoyl-2-(5Z,8Z,11Z,14Z)-eicosatetraenoyl-sn-glycerol + ATP = 1-eicosanoyl-2-(5Z,8Z,11Z,14Z)-eicosatetraenoyl-sn-glycero-3-phosphate + ADP + H(+) [RHEA:40331]
  1,2-di-(5Z,8Z,11Z,14Z)-eicosatetraenoyl-sn-glycerol + ATP = 1,2-di-(5Z,8Z,11Z,14Z)-eicosatetraenoyl-sn-glycero-3-phosphate + ADP + H(+) [RHEA:40351]
  1-hexadecanoyl-2-(5Z,8Z,11Z,14Z-eicosatetraenoyl)-sn-glycerol + ATP = 1-hexadecanoyl-2-(5Z,8Z,11Z,14Z-eicosatetraenoyl)-sn-glycero-3-phosphate + ADP + H(+) [RHEA:40335]
  1,2-ditetradecanoyl-sn-glycerol + ATP = 1,2-ditetradecanoyl-sn-glycero-3-phosphate + ADP + H(+) [RHEA:43444]
  1-(9Z-octadecenoyl)-2-hexadecanoyl-sn-glycerol + ATP = 1-(9Z)-octadecenoyl-2-hexadecanoyl-sn-glycero-3-phosphate + ADP + H(+) [RHEA:43420]
  1-octadecanoyl-2-(9Z-octadecenoyl)-sn-glycerol + ATP = 1-octadecanoyl-2-(9Z-octadecenoyl)-sn-glycero-3-phosphate + ADP + H(+) [RHEA:43424]
  1-octadecanoyl-2-(4Z,7Z,10Z,13Z,16Z,19Z-docosahexaenoyl)-sn-glycerol + ATP = 1-octadecanoyl-2-(4Z,7Z,10Z,13Z,16Z,19Z-docosahexaenoyl)-sn-glycero-3-phosphate + ADP + H(+) [RHEA:40359]

Pathway: glycerolipid metabolism (lipid metabolism) in Gopherus agassizii. (part 1 of 2)
